UDP-alpha-D-glucuronate biosynthesis in Bombilactobacillus apium

Class: Nucleotide-sugar biosynthesis. Proteins placed by automatic annotation (unreviewed entries).

Sub-pathway: UDP-alpha-D-glucuronate from UDP-alpha-D-glucose
Step 1 of 1: UDP-glucose 6-dehydrogenase (EC 1.1.1.22). Genes: HU830_03320 (A0A850R5T8)
  UDP-alpha-D-glucose + 2 NAD(+) + H2O = UDP-alpha-D-glucuronate + 2 NADH + 3 H(+) [RHEA:23596]
